A KEGG organism pathway
Organism: Burkholderia seminalis (Prokaryotes > Bacteria > Betaproteobacteria > Burkholderia)
Genes are placed on KEGG's reference pathway by orthology. The organism may not use every step.

[Reactions]
- Phosphoenolpyruvate <=> 3-Phosphonopyruvate (R00661, EC 5.4.2.9). Catalysed by phosphoenolpyruvate phosphomutase: WJ12_26085.
- 3-Phosphonopyruvate => Phosphonoacetaldehyde. 3-Phosphonopyruvate <=> Phosphonoacetaldehyde + CO2 (R04053, EC 4.1.1.82). Catalysed by phosphonopyruvate decarboxylase: WJ12_26080.
- Phosphonoacetaldehyde => Phosphonoacetate. Phosphonoacetaldehyde + NAD+ + H2O <=> Phosphonoacetate + NADH + H+ (R04251, EC 1.2.1.-). Catalysed by phosphonoacetaldehyde dehydrogenase: WJ12_32525, WJ12_15745.
- Phosphonoacetate => Acetate. Phosphonoacetate + H2O <=> Acetate + Orthophosphate (R00318, EC 3.11.1.2). Catalysed by phosphonoacetate hydrolase: WJ12_32530, WJ12_15750.
- 2-Aminoethylphosphonate => Phosphonoacetaldehyde. 2-Aminoethylphosphonate + Pyruvate <=> Phosphonoacetaldehyde + L-Alanine (R04152, EC 2.6.1.37). Catalysed by 2-aminoethylphosphonate-pyruvate transaminase: WJ12_32555, WJ12_15770, WJ12_26075.

This pathway is Phosphonate and phosphinate metabolism - Burkholderia seminalis.
KEGG pathway bsem00440
Class: Metabolism > Metabolism of other amino acids
